Organism: Persicirhabdus sediminis. Proteins placed by automatic annotation (unreviewed entries).

Sub-pathway: L-homocysteine from S-adenosyl-L-homocysteine
Step 1 of 1: adenosylhomocysteinase (EC 3.13.2.1). Genes: ahcY (JIN82_05005, A0A8J7SID5)
  S-adenosyl-L-homocysteine + H2O = L-homocysteine + adenosine [RHEA:21708]

Pathway: L-homocysteine biosynthesis (amino-acid biosynthesis) in Persicirhabdus sediminis.
